MapMan bin: Protein modification > phosphorylation > protein kinase (WEE)
Species: Triticum dicoccoides
Database: MapMan bin assignment (PLAZA 5.0)
Identifier: 18.4.19
Parent bin: Protein modification > phosphorylation

Genes assigned to this bin (2):
- TRIDC6AG012930
- TRIDC6BG018050
